A KEGG organism pathway
Organism: Aureibaculum algae (Prokaryotes > Bacteria > Bacteroidota > Aureibaculum)
The steps and any description are KEGG's general ones. This genome's genes are matched to them by orthology.

Reactions
- 3-Hydroxy-3-(4-methylpent-3-en-1-yl)glutaryl-CoA => 7-Methyl-3-oxo-6-octenoyl-CoA. 3-Hydroxy-3-(4-methylpent-3-en-1-yl)glutaryl-CoA <=> 7-Methyl-3-oxo-6-octenoyl-CoA + Acetate (R08090, EC 4.1.3.4). Catalysed by hydroxymethylglutaryl-CoA lyase: FF125_05250.
- 7-Methyl-3-oxo-6-octenoyl-CoA => 5-Methylhex-4-enoyl-CoA. 7-Methyl-3-oxo-6-octenoyl-CoA + CoA <=> 5-Methylhex-4-enoyl-CoA + Acetyl-CoA (R08091, EC 2.3.1.16). Catalysed by acetyl-CoA acyltransferase: FF125_05335.
- 3-Hydroxy-5-methylhex-4-enoyl-CoA => 5-Methyl-3-oxo-4-hexenoyl-CoA. 3-Hydroxy-5-methylhex-4-enoyl-CoA + NAD+ <=> 5-Methyl-3-oxo-4-hexenoyl-CoA + NADH + H+ (R08094, EC 1.1.1.35). Catalysed by 3-hydroxyacyl-CoA dehydrogenase: FF125_09045.
- 5-Methyl-3-oxo-4-hexenoyl-CoA => 3-Methylcrotonyl-CoA. 5-Methyl-3-oxo-4-hexenoyl-CoA + CoA <=> 3-Methylcrotonyl-CoA + Acetyl-CoA (R08095, EC 2.3.1.16). Catalysed by acetyl-CoA acyltransferase: FF125_05335.

This pathway is Pinene, camphor and geraniol degradation - Aureibaculum algae.
KEGG pathway fbe00907
Class: Metabolism > Metabolism of terpenoids and polyketides
